One subsystem of 16bestgem Fucus serratus MALE, a genome-scale metabolic model of Fucus serratus: 3 reactions and 5 genes.

1. 2-Octaprenyl-6-methoxy-benzoquinol methylase
   S-adenosyl-L-methionine + 2-methoxy-6-all trans-octaprenyl-1,4-benzoquinol -> H+ + S-adenosyl-L-homocysteine + 6-methoxy-3-methyl-2-all-trans-octaprenyl-1,4-benzoquinol  (cytosol)
   Genes: F_serratus_M_contig91_20514_1

2. Hydroxybenzoate octaprenyltransferase
   all-trans-octaprenyl diphosphate + 4-Hydroxybenzoate -> 4-hydroxy-3-octaprenylbenzoate + diphosphate  (cytosol)
   Genes: (F_serratus_M_contig438_13404_1) or (F_serratus_M_contig174_4682_1)

3. 3-Dimethylubiquinonol 3-methyltransferase
   S-adenosyl-L-methionine + 3-demethylubiquinol-8 -> H+ + ubiquinol-8 + S-adenosyl-L-homocysteine  (cytosol)
   Genes: F_serratus_M_contig656_17533_1 and F_serratus_M_contig1090_847_1

Genes: F_serratus_M_contig91_20514_1, F_serratus_M_contig438_13404_1, F_serratus_M_contig174_4682_1, F_serratus_M_contig656_17533_1, F_serratus_M_contig1090_847_1

Subsystem: ubiquinol-8 biosynthesis (eukaryotic)